Organism: Amazona guildingii. Proteins placed by automatic annotation (unreviewed entries).

Sub-pathway: acetoacetate and fumarate from L-phenylalanine
Step 1 of 6: phenylalanine 4-monooxygenase (EC 1.14.16.1). Genes: Pah (AMAGUI_R14880, A0A7L0LYU5)
  (6R)-L-erythro-5,6,7,8-tetrahydrobiopterin + L-phenylalanine + O2 = (4aS,6R)-4a-hydroxy-L-erythro-5,6,7,8-tetrahydrobiopterin + L-tyrosine [RHEA:20273]
Step 2 of 6: tyrosine transaminase (EC 2.6.1.5); aromatic-amino-acid transaminase (EC 2.6.1.57). Genes: Tat (AMAGUI_R11062, A0A7L0MW07)
  L-tyrosine + 2-oxoglutarate = 3-(4-hydroxyphenyl)pyruvate + L-glutamate [RHEA:15093]
Step 4 of 6: homogentisate 1,2-dioxygenase (EC 1.13.11.5). Genes: Hgd (AMAGUI_R14088, A0A7L0LXU9)
  homogentisate + O2 = 4-maleylacetoacetate + H(+) [RHEA:15449]
Step 5 of 6: maleylacetoacetate isomerase (EC 5.2.1.2); glutathione transferase (EC 2.5.1.18). Genes: Gstz1 (AMAGUI_R05341, A0A7L0MFS4)
  4-maleylacetoacetate = 4-fumarylacetoacetate [RHEA:14817]
  RX + glutathione = an S-substituted glutathione + a halide anion + H(+) [RHEA:16437]
Step 6 of 6: fumarylacetoacetase (EC 3.7.1.2). Genes: Fah (AMAGUI_R00333, A0A7L0LYK4)
  4-fumarylacetoacetate + H2O = acetoacetate + fumarate + H(+) [RHEA:10244]

Pathway: L-phenylalanine degradation (amino-acid degradation) in Amazona guildingii.
